A KEGG organism pathway
Organism: Trichlorobacter ammonificans (Prokaryotes > Bacteria > Thermodesulfobacteriota > Trichlorobacter)
Derived from the reference map by orthology, which does not show that the pathway is active here.

## Genes
- GEAMG1_0703: Ribonuclease E [K08300; EC 3.1.26.12]
- rhlB (GEAMG1_1135): ATP-dependent RNA helicase RhlB [K03732; EC 5.6.2.7]
- eno (GEAMG1_0999): enolase [K01689; EC 4.2.1.11]
- pnp (GEAMG1_1037): polynucleotide phosphorylase [K00962; EC 2.7.7.8]
- rhlE (GEAMG1_1629): ATP-dependent RNA helicase RhlE [K11927; EC 5.6.2.7]
- rnr (GEAMG1_0453): Ribonuclease R [K12573; EC 3.1.13.1]
- recQ (GEAMG1_1277): ATP-dependent DNA helicase RecQ [K03654; EC 5.6.2.4]
- rho (GEAMG1_2013): transcription termination factor Rho [K03628]
- rny (GEAMG1_2855): Ribonuclease Y [K18682; EC 3.1.-.-]
- rnjA (GEAMG1_0328): Ribonuclease J1 [K12574; EC 3.1.-.-]
- pfkA (GEAMG1_1729): 6-phosphofructokinase I [K00850; EC 2.7.1.11]
- dnaK (GEAMG1_2077): chaperone protein DnaK [K04043]
- groL (GEAMG1_2525): chaperonin GroEL [K04077; EC 5.6.1.7]
- hfq (GEAMG1_0528): RNA-binding protein Hfq [K03666]
- ppk (GEAMG1_1319): Polyphosphate kinase [K00937; EC 2.7.4.1]

This pathway is RNA degradation - Trichlorobacter ammonificans.
KEGG pathway tamm03018
Class: Genetic Information Processing > Folding, sorting and degradation
